A KEGG organism pathway
Organism: Poecilia latipinna (sailfin molly) (Eukaryotes > Animals > Fishes > other Teleostei)
Projected from a reference pathway through KEGG orthologs, so not all of it need apply to this organism.

[Reactions]
- Lactosylceramide => iGb3-Cer. UDP-D-galactose + Lactosylceramide <=> UDP + iGb3-Cer (R11320, EC 2.4.1.87). Catalysed by alpha-1,3-galactosyltransferase 2: a3galt2 (106945815), 106953116.
- iGb4-Cer => (Gal)2 (GalNAc)2 (Glc)1 (Cer)1. UDP-N-acetyl-D-galactosamine + iGb4-Cer <=> UDP + G02977 (R11322, EC 2.4.1.88). Catalysed by globoside alpha-N-acetylgalactosaminyltransferase: 106949161, 106951144.
- Globotriaosylceramide => Lactosylceramide. H2O + Globotriaosylceramide <=> D-Galactose + Lactosylceramide (R05961, EC 3.2.1.22). Catalysed by alpha-galactosidase: gla (106949971).
- Globoside => Globotriaosylceramide. H2O + Globoside <=> N-Acetyl-D-galactosamine + Globotriaosylceramide (R05963, EC 3.2.1.52). Catalysed by hexosaminidase: hexb (106954224), hexa (106959479).
- (Gal)4 (GalNAc)1 (Glc)1 (GlcNAc)1 (Cer)1 => (Gal)4 (GalNAc)1 (Glc)1 (GlcNAc)1 (LFuc)1 (Cer)1. GDP-L-fucose + G00103 <=> GDP + G00104 (R05904, EC 2.4.1.152). Catalysed by 4-galactosyl-N-acetylglucosaminide 3-alpha-L-fucosyltransferase: 106937698, 106964672.
- Galactosylgloboside => Monosialylgalactosylgloboside. CMP-N-acetylneuraminate + Galactosylgloboside <=> CMP + Monosialylgalactosylgloboside (R05967, EC 2.4.3.2). Catalysed by beta-galactoside alpha-2,3-sialyltransferase (sialyltransferase 4A): 106941301, 106960745; beta-galactoside alpha-2,3-sialyltransferase (sialyltransferase 4B): st3gal2 (106946284).
- Monosialylgalactosylgloboside => V3(NeuAc)2-Gb5Cer. Monosialylgalactosylgloboside + CMP-N-acetylneuraminate <=> V3(NeuAc)2-Gb5Cer + CMP (R13175, EC 2.4.3.8). Catalysed by alpha-N-acetylneuraminate alpha-2,8-sialyltransferase (sialyltransferase 8A): 106961373, st8sia1 (106961377).
- Globoside => Forssman antigen. UDP-N-acetyl-D-galactosamine + Globoside <=> UDP + Forssman antigen (R05965, EC 2.4.1.88). Catalysed by globoside alpha-N-acetylgalactosaminyltransferase: 106949161, 106951144.
- Forssman antigen => Globoside. H2O + Forssman antigen <=> N-Acetyl-D-galactosamine + Globoside (R05966, EC 3.2.1.49). Catalysed by alpha-N-acetylgalactosaminidase: naga (106957335).

Name of this pathway: Glycosphingolipid biosynthesis - globo and isoglobo series - Poecilia latipinna (sailfin molly)
KEGG pathway plai00603
Class: Metabolism > Glycan biosynthesis and metabolism
